Organism: Polaribacter pectinis. Proteins placed by automatic annotation (unreviewed entries).

Sub-pathway: GDP-L-fucose from GDP-alpha-D-mannose
Step 2 of 2: GDP-L-fucose synthase (EC 1.1.1.271). Genes: fcl (H9W90_13430, A0A7G9L980)
  GDP-beta-L-fucose + NADP(+) = GDP-4-dehydro-alpha-D-rhamnose + NADPH + H(+) [RHEA:18885]

Pathway: GDP-L-fucose biosynthesis via de novo pathway (nucleotide-sugar biosynthesis) in Polaribacter pectinis.
